# Carbon fixation in photosynthetic organisms - Paenarthrobacter aurescens
KEGG pathway aau00710
Organism: Paenarthrobacter aurescens (Prokaryotes > Bacteria > Actinomycetota > Paenarthrobacter)
Projected from a reference pathway through KEGG orthologs, so not all of it need apply to this organism.
Class: Metabolism > Energy metabolism

CAM (Crassulacean acid metabolism), dark (module M00168, complete in this genome)
Step 1: Phosphoenolpyruvate + CO2 => Oxaloacetate. Orthophosphate + Oxaloacetate <=> H2O + Phosphoenolpyruvate + CO2 (R00345, EC 4.1.1.31). Catalysed by phosphoenolpyruvate carboxylase: ppc (AAur_0764).
Step 2: Oxaloacetate => (S)-Malate. (S)-Malate + NAD+ <=> Oxaloacetate + NADH + H+ (R00342, EC 1.1.1.37). Catalysed by malate dehydrogenase: mdh (AAur_0570).

Reductive pentose phosphate cycle (Calvin cycle) (module M00165, partly present)
Step 1: CO2 + D-Ribulose 1,5-bisphosphate => 3-Phospho-D-glycerate. Reaction R00024. No gene is listed for this step.
Step 2: 3-Phospho-D-glycerate => 3-Phospho-D-glyceroyl phosphate. ATP + 3-Phospho-D-glycerate <=> ADP + 3-Phospho-D-glyceroyl phosphate (R01512, EC 2.7.2.3). Catalysed by phosphoglycerate kinase: pgk (AAur_2089).
Step 3: 3-Phospho-D-glyceroyl phosphate => D-Glyceraldehyde 3-phosphate. D-Glyceraldehyde 3-phosphate + Orthophosphate + NAD+ <=> 3-Phospho-D-glyceroyl phosphate + NADH + H+ (R01061, EC 1.2.1.12). Catalysed by glyceraldehyde 3-phosphate dehydrogenase (phosphorylating): gap (AAur_2088), gap (AAur_2411).
Step 4: D-Glyceraldehyde 3-phosphate <=> Glycerone phosphate (R01015, EC 5.3.1.1). Catalysed by triosephosphate isomerase (TIM): tpiA (AAur_2090).
Step 5: D-Glyceraldehyde 3-phosphate + Glycerone phosphate => D-Fructose 1,6-bisphosphate. D-Fructose 1,6-bisphosphate <=> Glycerone phosphate + D-Glyceraldehyde 3-phosphate (R01068, EC 4.1.2.13). Catalysed by fructose-bisphosphate aldolase, class II: fbaA (AAur_0555), AAur_1469, AAur_0352.
Step 6: D-Fructose 1,6-bisphosphate => D-Fructose 6-phosphate. D-Fructose 1,6-bisphosphate + H2O <=> D-Fructose 6-phosphate + Orthophosphate (R00762, EC 3.1.3.11). Catalysed by fructose-1,6-bisphosphatase II: glpX (AAur_1302).
Step 7: D-Fructose 6-phosphate + D-Glyceraldehyde 3-phosphate <=> D-Erythrose 4-phosphate + D-Xylulose 5-phosphate (R01067, EC 2.2.1.1). Catalysed by transketolase: AAur_4131, AAur_3583, AAur_3584, tkt (AAur_2097), AAur_0860, AAur_0861, AAur_4130.
Step 8: D-Erythrose 4-phosphate + Glycerone phosphate => Sedoheptulose 1,7-bisphosphate. Sedoheptulose 1,7-bisphosphate <=> Glycerone phosphate + D-Erythrose 4-phosphate (R01829, EC 4.1.2.13). Catalysed by fructose-bisphosphate aldolase, class II: fbaA, AAur_1469, AAur_0352.
Step 9: From the product of step 7: D-Erythrose 4-phosphate + D-Fructose 6-phosphate => Sedoheptulose 7-phosphate + D-Glyceraldehyde 3-phosphate. Sedoheptulose 7-phosphate + D-Glyceraldehyde 3-phosphate <=> D-Erythrose 4-phosphate + D-Fructose 6-phosphate (R08575, EC 2.2.1.2). Catalysed by transaldolase: tal (AAur_2096).
Step 10: From the product of step 8: Sedoheptulose 1,7-bisphosphate => Sedoheptulose 7-phosphate. Reaction R01845. No gene is listed for this step.
Step 11: Sedoheptulose 7-phosphate + D-Glyceraldehyde 3-phosphate <=> D-Ribose 5-phosphate + D-Xylulose 5-phosphate (R01641, EC 2.2.1.1). Catalysed by transketolase: AAur_4131, AAur_3583, AAur_3584, tkt, AAur_0860, AAur_0861, AAur_4130.
Step 12: D-Ribose 5-phosphate <=> D-Ribulose 5-phosphate (R01056, EC 5.3.1.6). Catalysed by ribose 5-phosphate isomerase B: rpiB (AAur_1103), rpiB (AAur_2387), rpiB (AAur_4136).
Step 13: From the product of step 11: D-Xylulose 5-phosphate => D-Ribulose 5-phosphate. D-Ribulose 5-phosphate <=> D-Xylulose 5-phosphate (R01529, EC 5.1.3.1). Catalysed by ribulose-phosphate 3-epimerase: rpe (AAur_1824).
Step 14: D-Ribulose 5-phosphate => D-Ribulose 1,5-bisphosphate. Reaction R01523. No gene is listed for this step.

Modules complete in this genome
CAM (Crassulacean acid metabolism), dark (M00168)
